Organism: Streptomyces vinaceus. Proteins placed by automatic annotation (unreviewed entries).

Member: N-acetylmuramic acid 6-phosphate etherase (EC 4.2.1.126). Genes: murQ (CP980_18765, A0A5J6JGB7)
  N-acetyl-D-muramate 6-phosphate + H2O = N-acetyl-D-glucosamine 6-phosphate + (R)-lactate [RHEA:26410]

Pathway: N-acetylmuramate degradation (amino-sugar metabolism) in Streptomyces vinaceus.
